# Protein biosynthesis > translation initiation > mRNA loading > mRNA poly-A-tail binding factor (PABP)

Organism: Gossypium hirsutum
Source: MapMan bin assignment (PLAZA 5.0)

Genes assigned to this bin (23):
- Gohir.A01G122600
- Gohir.A02G082700
- Gohir.A03G187700
- Gohir.A04G067900
- Gohir.A05G204300
- Gohir.A06G020400
- Gohir.A06G112400
- Gohir.A10G064600
- Gohir.A11G047000
- Gohir.A11G322600
- Gohir.A13G042600
- Gohir.D01G110100
- Gohir.D02G090801
- Gohir.D02G208500
- Gohir.D04G106500
- Gohir.D05G207500
- Gohir.D05G207566
- Gohir.D06G018800
- Gohir.D06G116600
- Gohir.D10G066100
- Gohir.D11G050500
- Gohir.D11G341700
- Gohir.D13G041000

Identifier: 17.4.2.5
Parent bin: Protein biosynthesis > translation initiation > mRNA loading
